A KEGG organism pathway
Organism: Duganella dendranthematis (Prokaryotes > Bacteria > Betaproteobacteria > Duganella)
The steps and any description are KEGG's general ones. This genome's genes are matched to them by orthology.

Reaction sequence 1:
(1) Oxaloacetate + Propanoyl-CoA <=> 2-Methylcitrate. 2-Methylcitrate + CoA <=> Propanoyl-CoA + Oxaloacetate + H2O (R00931, EC 2.3.3.5). Catalysed by 2-methylcitrate synthase: prpC (HH213_19650).
(2) 2-Methylcitrate => 2-Methyl-trans-aconitate. 2-Methylcitrate <=> 2-Methyl-trans-aconitate + H2O (R11263, EC 4.2.1.117). Catalysed by 2-methylcitrate dehydratase (2-methyl-trans-aconitate forming): acnD (HH213_19655).
(3) 2-Methyl-trans-aconitate <=> (Z)-But-2-ene-1,2,3-tricarboxylate (R11264, EC 5.3.3.-). Catalysed by 2-methylaconitate isomerase: prpF (HH213_19660).
(4) (Z)-But-2-ene-1,2,3-tricarboxylate <=> (2S,3R)-3-Hydroxybutane-1,2,3-tricarboxylate. (2S,3R)-3-Hydroxybutane-1,2,3-tricarboxylate <=> (Z)-But-2-ene-1,2,3-tricarboxylate + H2O (R04425, EC 4.2.1.99). Catalysed by aconitate hydratase 2 / 2-methylisocitrate dehydratase: HH213_26720; aconitate hydratase A / 2-methylisocitrate dehydratase: acnA (HH213_02600).
(5) (2S,3R)-3-Hydroxybutane-1,2,3-tricarboxylate <=> Succinate. (2S,3R)-3-Hydroxybutane-1,2,3-tricarboxylate <=> Pyruvate + Succinate (R00409, EC 4.1.3.30). Catalysed by isocitrate/methylisocitrate lyase: HH213_05720; methylisocitrate lyase: prpB (HH213_19645).
(6) Succinate => Fumarate. Quinone + Succinate <=> Hydroquinone + Fumarate (R02164, EC 1.3.5.1). Catalysed by succinate dehydrogenase flavoprotein subunit: HH213_02565; succinate dehydrogenase iron-sulfur subunit: HH213_02560; succinate dehydrogenase cytochrome b subunit: sdhC (HH213_02575); succinate dehydrogenase membrane anchor subunit: sdhD (HH213_02570), HH213_29330.
(7) Fumarate => (S)-Malate. (S)-Malate <=> Fumarate + H2O (R01082, EC 4.2.1.2). Catalysed by fumarate hydratase, class I: HH213_18075; fumarate hydratase, class II: fumC (HH213_01345), fumC (HH213_18845).
(8) (S)-Malate => Oxaloacetate. (S)-Malate + NAD+ <=> Oxaloacetate + NADH + H+ (R00342, EC 1.1.1.37). Catalysed by malate dehydrogenase: HH213_02585. Alternatively: (S)-Malate + Quinone <=> Oxaloacetate + Hydroquinone (R00361, EC 1.1.5.4). Catalysed by malate dehydrogenase (quinone): mqo (HH213_01340), mqo (HH213_21155).

Further reactions:
* Propanoyl-CoA <=> Propenoyl-CoA. Electron-transferring flavoprotein + Propanoyl-CoA <=> Reduced electron-transferring flavoprotein + Propenoyl-CoA (R04432, EC 1.3.8.1). Catalysed by butyryl-CoA dehydrogenase: HH213_10490.
* 3-Oxopropanoate => Acetyl-CoA. 3-Oxopropanoate + CoA + NAD+ <=> Acetyl-CoA + CO2 + NADH + H+ (R00705, EC 1.2.1.18, 1.2.1.27). Catalysed by malonate-semialdehyde dehydrogenase (acetylating) / methylmalonate-semialdehyde dehydrogenase: HH213_16800.
* 3-Oxopropanoate => Acetyl-CoA. 3-Oxopropanoate + CoA + NADP+ <=> Acetyl-CoA + CO2 + NADPH + H+ (R00706, EC 1.2.1.18). Catalysed by malonate-semialdehyde dehydrogenase (acetylating) / methylmalonate-semialdehyde dehydrogenase: HH213_16800.
* Propanoyl-CoA <=> Propionyladenylate. Propionyladenylate + CoA <=> AMP + Propanoyl-CoA (R00926, EC 6.2.1.1, 6.2.1.17). Catalysed by acetyl-CoA synthetase: acs (HH213_18085); propionyl-CoA synthetase: HH213_19665.
* Propionyladenylate <=> Propanoate. ATP + Propanoate <=> Diphosphate + Propionyladenylate (R01354, EC 6.2.1.1, 6.2.1.17). Catalysed by acetyl-CoA synthetase: acs; propionyl-CoA synthetase: HH213_19665.
* Propanoyl phosphate <=> Propanoyl-CoA. Propanoyl-CoA + Orthophosphate <=> Propanoyl phosphate + CoA (R00921, EC 2.3.1.8). Catalysed by phosphate acetyltransferase: HH213_26205.
* Enzyme N6-(dihydrolipoyl)lysine => Enzyme N6-(lipoyl)lysine. Enzyme N6-(dihydrolipoyl)lysine + NAD+ <=> Enzyme N6-(lipoyl)lysine + NADH + H+ (R07618, EC 1.8.1.4). Catalysed by dihydrolipoyl dehydrogenase: lpdA (HH213_02490), lpdA (HH213_04965), HH213_10245.
* Propanoate <=> Propanoyl-CoA. Acetyl-CoA + Propanoate <=> Acetate + Propanoyl-CoA (R00928, EC 2.8.3.1). Catalysed by propionate CoA-transferase: HH213_04475.
* Propanoate <=> Propanoyl phosphate. ATP + Propanoate <=> ADP + Propanoyl phosphate (R01353, EC 2.7.2.1). Catalysed by acetate kinase: HH213_26200.
* 3-Oxopropanoate <=> beta-Alanine. L-Alanine + 3-Oxopropanoate <=> Pyruvate + beta-Alanine (R00907, EC 2.6.1.18). Catalysed by beta-alanine--pyruvate transaminase: HH213_16790.
* Acetyl-CoA => Malonyl-CoA. ATP + Acetyl-CoA + HCO3- <=> ADP + Orthophosphate + Malonyl-CoA (R00742, EC 6.4.1.2). Catalysed by acetyl-CoA carboxylase, biotin carboxylase subunit: accC (HH213_06715); acetyl-CoA carboxylase carboxyl transferase subunit alpha: HH213_22415; acetyl-CoA carboxylase carboxyl transferase subunit beta: HH213_03170; acetyl-CoA carboxylase biotin carboxyl carrier protein: HH213_06710.
* (S)-Methylmalonate semialdehyde => Propanoyl-CoA. (S)-Methylmalonate semialdehyde + CoA + NAD+ <=> Propanoyl-CoA + CO2 + NADH + H+ (R00935, EC 1.2.1.27). Catalysed by malonate-semialdehyde dehydrogenase (acetylating) / methylmalonate-semialdehyde dehydrogenase: HH213_16800.
* Succinate <=> Succinyl-CoA. ATP + Succinate + CoA <=> ADP + Orthophosphate + Succinyl-CoA (R00405, EC 6.2.1.5). Catalysed by succinyl-CoA synthetase alpha subunit: sucD (HH213_07815); succinyl-CoA synthetase beta subunit: sucC (HH213_07820).
* Glycerone phosphate => Methylglyoxal. Glycerone phosphate <=> Methylglyoxal + Orthophosphate (R01016, EC 4.2.3.3). Catalysed by methylglyoxal synthase: HH213_05630.
* (S)-Lactate <=> Lactoyl-CoA. Lactoyl-CoA + Propanoate <=> (S)-Lactate + Propanoyl-CoA (R01449, EC 2.8.3.1). Catalysed by propionate CoA-transferase: HH213_04475.

Compounds on the reference map, across all species:
Acetyl-CoA; Succinate; Thiamin diphosphate; Malonyl-CoA; Succinyl-CoA; beta-Alanine; Propanoyl-CoA; 2-Oxobutanoate; Glycerone phosphate; Propanoate; (S)-Lactate; 3-Oxopropanoate; (S)-Lactaldehyde; Propanal; Acrylic acid; Methylglyoxal; Propane-1,2-diol; (S)-Methylmalonyl-CoA; Propynoate; Lactoyl-CoA; Propenoyl-CoA; 3-Hydroxypropanoate; (R)-Methylmalonyl-CoA; Methylmalonate; 2-Methylcitrate; beta-Alanyl-CoA; Propanoyl phosphate; (Z)-But-2-ene-1,2,3-tricarboxylate; (2S,3R)-3-Hydroxybutane-1,2,3-tricarboxylate; Hydroxyacetone; 3-Hydroxypropionyl-CoA; Propane-1-ol; Propionyladenylate; 2-Hydroxybutanoic acid; 3-Oxopropionyl-CoA; (S)-Methylmalonate semialdehyde; Enzyme N6-(lipoyl)lysine; Enzyme N6-(dihydrolipoyl)lysine; 2-(alpha-Hydroxypropyl)thiamine diphosphate; Enzyme N6-(S-propyldihydrolipoyl)lysine; 2-Methyl-trans-aconitate

The pathway described above: Propanoate metabolism - Duganella dendranthematis
KEGG pathway dug00640
Class: Metabolism > Carbohydrate metabolism

Modules complete in this genome:
* Methylcitrate cycle (M00982)

Related pathways:
* Glycolysis / Gluconeogenesis; Citrate cycle (TCA cycle); Glycine, serine and threonine metabolism; Cysteine and methionine metabolism; Valine, leucine and isoleucine degradation; beta-Alanine metabolism; Pyruvate metabolism; C5-Branched dibasic acid metabolism; Pantothenate and CoA biosynthesis
